One subsystem of AGORA2 Serratia liquefaciens FDAARGOS 125, a genome-scale metabolic model of Serratia liquefaciens FDAARGOS 125, version 2.01: 24 reactions and 40 genes.

1. aldehyde dehydrogenase (aminoacetaldehyde, nad[c]), EC 1.2.1.3
   Aminoacetaldehyde + Water + Nicotinamide adenine dinucleotide <-> Glycine + 2 proton + Nicotinamide adenine dinucleotide - reduced  (cytosol)
   Genes: Serratia_liquefaciens_FDAARGOS_125__.RAST.CDS.46 or Serratia_liquefaciens_FDAARGOS_125__.RAST.CDS.22 or Serratia_liquefaciens_FDAARGOS_125__.RAST.CDS.3359 or Serratia_liquefaciens_FDAARGOS_125__.RAST.CDS.31

2. 2-Oxogluterate synthase, EC 1.2.4.2, 1.8.1.4, 2.3.1.61
   Carbon dioxide + Nicotinamide adenine dinucleotide - reduced + Succinyl-CoA -> 2-Oxoglutarate + Coenzyme A + Nicotinamide adenine dinucleotide  (cytosol)
   Genes: Serratia_liquefaciens_FDAARGOS_125__.RAST.CDS.1257 or Serratia_liquefaciens_FDAARGOS_125__.RAST.CDS.1256

3. alcohol dehydrogenase (glycerol), EC 1.1.1.1
   D-Glyceraldehyde + proton + Nicotinamide adenine dinucleotide - reduced <-> Glycerol + Nicotinamide adenine dinucleotide  (cytosol)
   Genes: Serratia_liquefaciens_FDAARGOS_125__.RAST.CDS.47 or Serratia_liquefaciens_FDAARGOS_125__.RAST.CDS.1980 or Serratia_liquefaciens_FDAARGOS_125__.RAST.CDS.3169 or Serratia_liquefaciens_FDAARGOS_125__.RAST.CDS.4718 or Serratia_liquefaciens_FDAARGOS_125__.RAST.CDS.3740 or Serratia_liquefaciens_FDAARGOS_125__.RAST.CDS.2952

4. L-Lactate dehydrogenase, irreversible
   2 Ferricytochrome c + L-lactate -> 2 Ferrocytochrome C + 2 proton + Pyruvate  (cytosol)
   Genes: Serratia_liquefaciens_FDAARGOS_125__.RAST.CDS.3462

5. D-Lactate Dehydrogenase, EC 1.1.1.28
   D-lactate + Nicotinamide adenine dinucleotide <-> proton + Nicotinamide adenine dinucleotide - reduced + Pyruvate  (cytosol)
   Genes: Serratia_liquefaciens_FDAARGOS_125__.RAST.CDS.1146 or Serratia_liquefaciens_FDAARGOS_125__.RAST.CDS.4885

6. pyruvate formate lyase, EC 2.3.1.54
   Coenzyme A + Pyruvate -> Acetyl-CoA + Formate  (cytosol)
   Genes: (Serratia_liquefaciens_FDAARGOS_125__.RAST.CDS.4835 or Serratia_liquefaciens_FDAARGOS_125__.RAST.CDS.3647 or Serratia_liquefaciens_FDAARGOS_125__.RAST.CDS.791) or (Serratia_liquefaciens_FDAARGOS_125__.RAST.CDS.792 or Serratia_liquefaciens_FDAARGOS_125__.RAST.CDS.4836)

7. acetaldehyde dehydrogenase (acetylating), EC 1.2.1.10
   Acetaldehyde + Coenzyme A + Nicotinamide adenine dinucleotide <-> Acetyl-CoA + proton + Nicotinamide adenine dinucleotide - reduced  (cytosol)
   Genes: Serratia_liquefaciens_FDAARGOS_125__.RAST.CDS.4718

8. Acetyl-CoA:carbon-dioxide ligase (ADP-forming), EC 6.4.1.2
   Acetyl-CoA + Carboxybiotin-carboxyl-carrier protein -> Holocarboxylase (biotin covalent bound to Lys residue of apoC) + Malonyl-CoA  (cytosol)
   Genes: Serratia_liquefaciens_FDAARGOS_125__.RAST.CDS.3551 and Serratia_liquefaciens_FDAARGOS_125__.RAST.CDS.4073

9. Pyruvate-flavodoxin oxidoreductase (EC 1.2.7.-), EC 1.2.7.1
   Acetyl-CoA + Carbon dioxide + Reduced ferredoxin <-> Coenzyme A + Oxidized ferredoxin + proton + Pyruvate  (cytosol)
   Genes: Serratia_liquefaciens_FDAARGOS_125__.RAST.CDS.4881

10. pyruvate oxidase, EC 1.2.2.2
   Water + Pyruvate + Ubiquinone-8 -> Acetate + Carbon dioxide + Ubiquinol-8  (cytosol)
   Genes: Serratia_liquefaciens_FDAARGOS_125__.RAST.CDS.820

11. acetate kinase, EC 2.7.2.1
   Acetate + ATP <-> Acetyl phosphate + ADP  (cytosol)
   Genes: Serratia_liquefaciens_FDAARGOS_125__.RAST.CDS.4089

12. acylphosphatase (2), EC 3.6.1.7
   Acetyl phosphate + Water -> Acetate + proton + hydrogenphosphate  (cytosol)
   Genes: Serratia_liquefaciens_FDAARGOS_125__.RAST.CDS.726

13. phosphotransacetylase, EC 2.3.1.8
   Acetyl-CoA + hydrogenphosphate <-> Acetyl phosphate + Coenzyme A  (cytosol)
   Genes: Serratia_liquefaciens_FDAARGOS_125__.RAST.CDS.4088

14. pyruvate decarboxylase, EC 4.1.1.1
   proton + Pyruvate -> Acetaldehyde + Carbon dioxide  (cytosol)
   Genes: Serratia_liquefaciens_FDAARGOS_125__.RAST.CDS.1603 or Serratia_liquefaciens_FDAARGOS_125__.RAST.CDS.3992

15. L-Lactate dehydrogenase (ubiquinone), EC 1.1.2.3
   L-lactate + Ubiquinone-8 -> Pyruvate + Ubiquinol-8  (cytosol)
   Genes: Serratia_liquefaciens_FDAARGOS_125__.RAST.CDS.3462

16. L-Lactate dehydrogenase (menaquinone), EC 1.1.2.3
   L-lactate + Menaquinone 8 -> Menaquinol 8 + Pyruvate  (cytosol)
   Genes: Serratia_liquefaciens_FDAARGOS_125__.RAST.CDS.3462

17. Malic Enzyme (NADP), EC 1.1.1.40
   L-malate + Nicotinamide adenine dinucleotide phosphate -> Carbon dioxide + Nicotinamide adenine dinucleotide phosphate - reduced + Pyruvate  (cytosol)
   Genes: Serratia_liquefaciens_FDAARGOS_125__.RAST.CDS.3928

18. phosphoenolpyruvate carboxylase, reversible, EC 4.1.1.31
   proton + Oxaloacetate + hydrogenphosphate <-> Carbon dioxide + Water + Phosphoenolpyruvate  (cytosol)
   Genes: Serratia_liquefaciens_FDAARGOS_125__.RAST.CDS.2636

19. Dihydroxyacetone phosphotransferase, EC 2.7.1.121
   glycerone + Phosphoenolpyruvate -> Dihydroxyacetone phosphate + Pyruvate  (cytosol)
   Genes: Serratia_liquefaciens_FDAARGOS_125__.RAST.CDS.3130 or Serratia_liquefaciens_FDAARGOS_125__.RAST.CDS.3130 or Serratia_liquefaciens_FDAARGOS_125__.RAST.CDS.3130 or Serratia_liquefaciens_FDAARGOS_125__.RAST.CDS.3129 or Serratia_liquefaciens_FDAARGOS_125__.RAST.CDS.3130 or Serratia_liquefaciens_FDAARGOS_125__.RAST.CDS.3128

20. Methylglyoxal Synthase, EC 4.2.3.3
   Dihydroxyacetone phosphate -> methylglyoxal + hydrogenphosphate  (cytosol)
   Genes: Serratia_liquefaciens_FDAARGOS_125__.RAST.CDS.731

21. Lactoylglutathione Lyase, EC 4.4.1.5
   Reduced glutathione + methylglyoxal -> (R)-S-lactoylglutathionate(1-)  (cytosol)
   Genes: Serratia_liquefaciens_FDAARGOS_125__.RAST.CDS.244 or Serratia_liquefaciens_FDAARGOS_125__.RAST.CDS.4152 or Serratia_liquefaciens_FDAARGOS_125__.RAST.CDS.4840

22. Hydroxyacylglutathione Hydrolase, EC 3.1.2.6
   Water + (R)-S-lactoylglutathionate(1-) -> Reduced glutathione + proton + D-lactate  (cytosol)
   Genes: Serratia_liquefaciens_FDAARGOS_125__.RAST.CDS.1684 or Serratia_liquefaciens_FDAARGOS_125__.RAST.CDS.1090

23. D-Lactate dehydrogenase irreversible, EC 1.1.2.4, 1.1.2.5
   2 Ferricytochrome c + D-lactate -> 2 Ferrocytochrome C + 2 proton + Pyruvate  (cytosol)
   Genes: Serratia_liquefaciens_FDAARGOS_125__.RAST.CDS.1146 or Serratia_liquefaciens_FDAARGOS_125__.RAST.CDS.4885

24. D-lactate dehydrogenase, EC 1.1.2.4
   D-lactate + Ubiquinone-8 -> Pyruvate + Ubiquinol-8  (cytosol)
   Genes: Serratia_liquefaciens_FDAARGOS_125__.RAST.CDS.1146 or Serratia_liquefaciens_FDAARGOS_125__.RAST.CDS.4885

Genes: Serratia_liquefaciens_FDAARGOS_125__.RAST.CDS.46, Serratia_liquefaciens_FDAARGOS_125__.RAST.CDS.22, Serratia_liquefaciens_FDAARGOS_125__.RAST.CDS.3359, Serratia_liquefaciens_FDAARGOS_125__.RAST.CDS.31, Serratia_liquefaciens_FDAARGOS_125__.RAST.CDS.4718, Serratia_liquefaciens_FDAARGOS_125__.RAST.CDS.3551, Serratia_liquefaciens_FDAARGOS_125__.RAST.CDS.4073, Serratia_liquefaciens_FDAARGOS_125__.RAST.CDS.4089, Serratia_liquefaciens_FDAARGOS_125__.RAST.CDS.726, Serratia_liquefaciens_FDAARGOS_125__.RAST.CDS.1257, Serratia_liquefaciens_FDAARGOS_125__.RAST.CDS.1256, Serratia_liquefaciens_FDAARGOS_125__.RAST.CDS.47, Serratia_liquefaciens_FDAARGOS_125__.RAST.CDS.1980, Serratia_liquefaciens_FDAARGOS_125__.RAST.CDS.3169, Serratia_liquefaciens_FDAARGOS_125__.RAST.CDS.3740, Serratia_liquefaciens_FDAARGOS_125__.RAST.CDS.2952, Serratia_liquefaciens_FDAARGOS_125__.RAST.CDS.3130, Serratia_liquefaciens_FDAARGOS_125__.RAST.CDS.3129, Serratia_liquefaciens_FDAARGOS_125__.RAST.CDS.3128, Serratia_liquefaciens_FDAARGOS_125__.RAST.CDS.1146, Serratia_liquefaciens_FDAARGOS_125__.RAST.CDS.4885, Serratia_liquefaciens_FDAARGOS_125__.RAST.CDS.1684, Serratia_liquefaciens_FDAARGOS_125__.RAST.CDS.1090, Serratia_liquefaciens_FDAARGOS_125__.RAST.CDS.244, Serratia_liquefaciens_FDAARGOS_125__.RAST.CDS.4152, Serratia_liquefaciens_FDAARGOS_125__.RAST.CDS.4840, Serratia_liquefaciens_FDAARGOS_125__.RAST.CDS.3462, Serratia_liquefaciens_FDAARGOS_125__.RAST.CDS.3928, Serratia_liquefaciens_FDAARGOS_125__.RAST.CDS.731, Serratia_liquefaciens_FDAARGOS_125__.RAST.CDS.4835, Serratia_liquefaciens_FDAARGOS_125__.RAST.CDS.3647, Serratia_liquefaciens_FDAARGOS_125__.RAST.CDS.791, Serratia_liquefaciens_FDAARGOS_125__.RAST.CDS.792, Serratia_liquefaciens_FDAARGOS_125__.RAST.CDS.4836, Serratia_liquefaciens_FDAARGOS_125__.RAST.CDS.4881, Serratia_liquefaciens_FDAARGOS_125__.RAST.CDS.820, Serratia_liquefaciens_FDAARGOS_125__.RAST.CDS.2636, Serratia_liquefaciens_FDAARGOS_125__.RAST.CDS.4088, Serratia_liquefaciens_FDAARGOS_125__.RAST.CDS.1603, Serratia_liquefaciens_FDAARGOS_125__.RAST.CDS.3992

Subsystem: Pyruvate metabolism